Pathway: Fatty acid elongation - Diabrotica virgifera virgifera (western corn rootworm)
KEGG pathway dvv00062
Organism: Diabrotica virgifera virgifera (western corn rootworm) (Eukaryotes > Animals > Insects > Coleoptera)
Projected from a reference pathway through KEGG orthologs, so not all of it need apply to this organism.
Class: Metabolism > Lipid metabolism

[Fatty acid elongation in mitochondria (module M00085, complete in this genome)]
1. Acyl-CoA + Acetyl-CoA => 3-Oxoacyl-CoA. Acyl-CoA + Acetyl-CoA <=> CoA + 3-Oxoacyl-CoA (R00391, EC 2.3.1.16). Catalysed by acetyl-CoA acyltransferase 2: yip2 (114340791); acetyl-CoA acyltransferase: Mtpbeta (114324647).
2. 3-Oxoacyl-CoA <=> (3S)-3-Hydroxyacyl-CoA. (3S)-3-Hydroxyacyl-CoA + NAD+ <=> 3-Oxoacyl-CoA + NADH + H+ (R01778, EC 1.1.1.211, 1.1.1.35). Catalysed by 3-hydroxyacyl-CoA dehydrogenase: 114330728, 126879232; enoyl-CoA hydratase / long-chain 3-hydroxyacyl-CoA dehydrogenase: Mtpalpha (126890443).
3. (3S)-3-Hydroxyacyl-CoA <=> trans-2,3-Dehydroacyl-CoA. (3S)-3-Hydroxyacyl-CoA <=> trans-2,3-Dehydroacyl-CoA + H2O (R02685, EC 4.2.1.17). Catalysed by enoyl-CoA hydratase: Echs1 (114338297); enoyl-CoA hydratase / long-chain 3-hydroxyacyl-CoA dehydrogenase: Mtpalpha.
4. trans-2,3-Dehydroacyl-CoA => Acyl-CoA. Acyl-CoA + NADP+ <=> trans-2,3-Dehydroacyl-CoA + NADPH + H+ (R07162, EC 1.3.1.38). Catalysed by mitochondrial enoyl-[acyl-carrier protein] reductase / trans-2-enoyl-CoA reductase: 114326242, 114327373, 114334614.
5. From the substrate of step 1: Butanoyl-CoA + Acetyl-CoA => 3-Oxohexanoyl-CoA. Acetyl-CoA + Butanoyl-CoA <=> CoA + 3-Oxohexanoyl-CoA (R01177, EC 2.3.1.16). Catalysed by acetyl-CoA acyltransferase 2: yip2; acetyl-CoA acyltransferase: Mtpbeta.
6. 3-Oxohexanoyl-CoA <=> (S)-Hydroxyhexanoyl-CoA. (S)-Hydroxyhexanoyl-CoA + NAD+ <=> 3-Oxohexanoyl-CoA + NADH + H+ (R04748, EC 1.1.1.211, 1.1.1.35). Catalysed by 3-hydroxyacyl-CoA dehydrogenase: 114330728, 126879232; enoyl-CoA hydratase / long-chain 3-hydroxyacyl-CoA dehydrogenase: Mtpalpha.
7. (S)-Hydroxyhexanoyl-CoA <=> trans-Hex-2-enoyl-CoA. (S)-Hydroxyhexanoyl-CoA <=> trans-Hex-2-enoyl-CoA + H2O (R04749, EC 4.2.1.17). Catalysed by enoyl-CoA hydratase: Echs1; enoyl-CoA hydratase / long-chain 3-hydroxyacyl-CoA dehydrogenase: Mtpalpha.
8. trans-Hex-2-enoyl-CoA => Hexanoyl-CoA. trans-Hex-2-enoyl-CoA + NADPH + H+ <=> Hexanoyl-CoA + NADP+ (R06985, EC 1.3.1.38). Catalysed by mitochondrial enoyl-[acyl-carrier protein] reductase / trans-2-enoyl-CoA reductase: 114326242, 114327373, 114334614.
9. Hexanoyl-CoA + Acetyl-CoA => 3-Oxooctanoyl-CoA. Hexanoyl-CoA + Acetyl-CoA <=> CoA + 3-Oxooctanoyl-CoA (R04747, EC 2.3.1.16). Catalysed by acetyl-CoA acyltransferase 2: yip2; acetyl-CoA acyltransferase: Mtpbeta.
10. 3-Oxooctanoyl-CoA <=> (S)-3-Hydroxyoctanoyl-CoA. (S)-3-Hydroxyoctanoyl-CoA + NAD+ <=> 3-Oxooctanoyl-CoA + NADH + H+ (R04745, EC 1.1.1.211, 1.1.1.35). Catalysed by 3-hydroxyacyl-CoA dehydrogenase: 114330728, 126879232; enoyl-CoA hydratase / long-chain 3-hydroxyacyl-CoA dehydrogenase: Mtpalpha.
11. (S)-3-Hydroxyoctanoyl-CoA <=> trans-Oct-2-enoyl-CoA. (S)-3-Hydroxyoctanoyl-CoA <=> trans-Oct-2-enoyl-CoA + H2O (R04746, EC 4.2.1.17). Catalysed by enoyl-CoA hydratase: Echs1; enoyl-CoA hydratase / long-chain 3-hydroxyacyl-CoA dehydrogenase: Mtpalpha.
12. trans-Oct-2-enoyl-CoA => Octanoyl-CoA. Octanoyl-CoA + NADP+ <=> trans-Oct-2-enoyl-CoA + NADPH + H+ (R03776, EC 1.3.1.38). Catalysed by mitochondrial enoyl-[acyl-carrier protein] reductase / trans-2-enoyl-CoA reductase: 114326242, 114327373, 114334614.
13. Octanoyl-CoA + Acetyl-CoA => 3-Oxodecanoyl-CoA. Octanoyl-CoA + Acetyl-CoA <=> CoA + 3-Oxodecanoyl-CoA (R03778, EC 2.3.1.16). Catalysed by acetyl-CoA acyltransferase 2: yip2; acetyl-CoA acyltransferase: Mtpbeta.
14. 3-Oxodecanoyl-CoA <=> (S)-Hydroxydecanoyl-CoA. (S)-Hydroxydecanoyl-CoA + NAD+ <=> 3-Oxodecanoyl-CoA + NADH + H+ (R04743, EC 1.1.1.211, 1.1.1.35). Catalysed by 3-hydroxyacyl-CoA dehydrogenase: 114330728, 126879232; enoyl-CoA hydratase / long-chain 3-hydroxyacyl-CoA dehydrogenase: Mtpalpha.
15. (S)-Hydroxydecanoyl-CoA <=> trans-Dec-2-enoyl-CoA. (S)-Hydroxydecanoyl-CoA <=> trans-Dec-2-enoyl-CoA + H2O (R04744, EC 4.2.1.17). Catalysed by enoyl-CoA hydratase: Echs1; enoyl-CoA hydratase / long-chain 3-hydroxyacyl-CoA dehydrogenase: Mtpalpha.
16. trans-Dec-2-enoyl-CoA => Decanoyl-CoA. Decanoyl-CoA + NADP+ <=> trans-Dec-2-enoyl-CoA + NADPH + H+ (R04753, EC 1.3.1.38). Catalysed by mitochondrial enoyl-[acyl-carrier protein] reductase / trans-2-enoyl-CoA reductase: 114326242, 114327373, 114334614.
17. Decanoyl-CoA + Acetyl-CoA => 3-Oxododecanoyl-CoA. Decanoyl-CoA + Acetyl-CoA <=> CoA + 3-Oxododecanoyl-CoA (R04742, EC 2.3.1.16). Catalysed by acetyl-CoA acyltransferase 2: yip2; acetyl-CoA acyltransferase: Mtpbeta.
18. 3-Oxododecanoyl-CoA <=> (S)-3-Hydroxydodecanoyl-CoA. (S)-3-Hydroxydodecanoyl-CoA + NAD+ <=> 3-Oxododecanoyl-CoA + NADH + H+ (R04741, EC 1.1.1.211, 1.1.1.35). Catalysed by 3-hydroxyacyl-CoA dehydrogenase: 114330728, 126879232; enoyl-CoA hydratase / long-chain 3-hydroxyacyl-CoA dehydrogenase: Mtpalpha.
19. (S)-3-Hydroxydodecanoyl-CoA <=> 2-trans-Dodecenoyl-CoA. (S)-3-Hydroxydodecanoyl-CoA <=> 2-trans-Dodecenoyl-CoA + H2O (R04170, EC 4.2.1.17). Catalysed by enoyl-CoA hydratase: Echs1; enoyl-CoA hydratase / long-chain 3-hydroxyacyl-CoA dehydrogenase: Mtpalpha.
20. 2-trans-Dodecenoyl-CoA => Lauroyl-CoA. Lauroyl-CoA + NADP+ <=> 2-trans-Dodecenoyl-CoA + NADPH + H+ (R03856, EC 1.3.1.38). Catalysed by mitochondrial enoyl-[acyl-carrier protein] reductase / trans-2-enoyl-CoA reductase: 114326242, 114327373, 114334614.
21. Lauroyl-CoA + Acetyl-CoA => 3-Oxotetradecanoyl-CoA. Lauroyl-CoA + Acetyl-CoA <=> CoA + 3-Oxotetradecanoyl-CoA (R03858, EC 2.3.1.16). Catalysed by acetyl-CoA acyltransferase 2: yip2; acetyl-CoA acyltransferase: Mtpbeta.
22. 3-Oxotetradecanoyl-CoA <=> (S)-3-Hydroxytetradecanoyl-CoA. (S)-3-Hydroxytetradecanoyl-CoA + NAD+ <=> 3-Oxotetradecanoyl-CoA + NADH (R04739, EC 1.1.1.211, 1.1.1.35). Catalysed by 3-hydroxyacyl-CoA dehydrogenase: 114330728, 126879232; enoyl-CoA hydratase / long-chain 3-hydroxyacyl-CoA dehydrogenase: Mtpalpha.
23. (S)-3-Hydroxytetradecanoyl-CoA <=> trans-Tetradec-2-enoyl-CoA. (S)-3-Hydroxytetradecanoyl-CoA <=> trans-Tetradec-2-enoyl-CoA + H2O (R04740, EC 4.2.1.17). Catalysed by enoyl-CoA hydratase: Echs1; enoyl-CoA hydratase / long-chain 3-hydroxyacyl-CoA dehydrogenase: Mtpalpha.
24. trans-Tetradec-2-enoyl-CoA => Tetradecanoyl-CoA. Tetradecanoyl-CoA + NADP+ <=> trans-Tetradec-2-enoyl-CoA + NADPH + H+ (R03989, EC 1.3.1.38). Catalysed by mitochondrial enoyl-[acyl-carrier protein] reductase / trans-2-enoyl-CoA reductase: 114326242, 114327373, 114334614.
25. Tetradecanoyl-CoA + Acetyl-CoA => 3-Oxopalmitoyl-CoA. Tetradecanoyl-CoA + Acetyl-CoA <=> CoA + 3-Oxopalmitoyl-CoA (R03991, EC 2.3.1.16). Catalysed by acetyl-CoA acyltransferase 2: yip2; acetyl-CoA acyltransferase: Mtpbeta.
26. 3-Oxopalmitoyl-CoA <=> (S)-3-Hydroxyhexadecanoyl-CoA. (S)-3-Hydroxyhexadecanoyl-CoA + NAD+ <=> 3-Oxopalmitoyl-CoA + NADH + H+ (R04737, EC 1.1.1.211, 1.1.1.35). Catalysed by 3-hydroxyacyl-CoA dehydrogenase: 114330728, 126879232; enoyl-CoA hydratase / long-chain 3-hydroxyacyl-CoA dehydrogenase: Mtpalpha.
27. (S)-3-Hydroxyhexadecanoyl-CoA <=> trans-Hexadec-2-enoyl-CoA. (S)-3-Hydroxyhexadecanoyl-CoA <=> trans-Hexadec-2-enoyl-CoA + H2O (R04738, EC 4.2.1.17). Catalysed by enoyl-CoA hydratase: Echs1; enoyl-CoA hydratase / long-chain 3-hydroxyacyl-CoA dehydrogenase: Mtpalpha.
28. trans-Hexadec-2-enoyl-CoA => Palmitoyl-CoA. Palmitoyl-CoA + NADP+ <=> trans-Hexadec-2-enoyl-CoA + NADPH + H+ (R01278, EC 1.3.1.38). Catalysed by mitochondrial enoyl-[acyl-carrier protein] reductase / trans-2-enoyl-CoA reductase: 114326242, 114327373, 114334614.

[Further reactions]
Palmitoyl-CoA => Hexadecanoic acid. Palmitoyl-CoA + H2O <=> CoA + Hexadecanoic acid (R01274, EC 3.1.2.22). Catalysed by palmitoyl-protein thioesterase: Ppt2 (114324842), Ppt1 (126890756).
Malonyl-CoA + Very-long-chain acyl-CoA => Very-long-chain 3-oxoacyl-CoA. Very-long-chain acyl-CoA + Malonyl-CoA <=> Very-long-chain 3-oxoacyl-CoA + CO2 + CoA (R10825, EC 2.3.1.199). Catalysed by elongation of very long chain fatty acids protein 6: 114324249, 114324250; elongation of very long chain fatty acids protein 4: 114325898, 114336231; elongation of very long chain fatty acids protein 7: 114324422, 114325801, 114333230, 114333247, sit (114340630), 126879429, 126879431, 126879981, 126881679.
Very-long-chain 3-oxoacyl-CoA => Very-long-chain (3R)-3-hydroxyacyl-CoA. Very-long-chain (3R)-3-hydroxyacyl-CoA + NADP+ <=> Very-long-chain 3-oxoacyl-CoA + NADPH + H+ (R10826, EC 1.1.1.330). Catalysed by 17beta-estradiol 17-dehydrogenase / very-long-chain 3-oxoacyl-CoA reductase: spidey (126893396).
Very-long-chain (3R)-3-hydroxyacyl-CoA => Very-long-chain trans-2,3-dehydroacyl-CoA. Very-long-chain (3R)-3-hydroxyacyl-CoA <=> Very-long-chain trans-2,3-dehydroacyl-CoA + H2O (R10827, EC 4.2.1.134). Catalysed by very-long-chain (3R)-3-hydroxyacyl-CoA dehydratase: Hacd1 (114324941), Hacd2 (114325241).
Very-long-chain trans-2,3-dehydroacyl-CoA => Long-chain acyl-CoA. Very-long-chain acyl-CoA + NADP+ <=> Very-long-chain trans-2,3-dehydroacyl-CoA + NADPH + H+ (R10828, EC 1.3.1.93). Catalysed by very-long-chain enoyl-CoA reductase: Sc2 (126893350).

[Other genes on the map]
114348679: inactive hydroxysteroid dehydrogenase-like protein 1

[Modules complete in this genome]
Fatty acid elongation in endoplasmic reticulum (M00415)
Fatty acid elongation in mitochondria (M00085)
